(S)-3-hydroxy-3-methylglutaryl-CoA degradation in Halomonas ventosae

Class: Metabolic intermediate metabolism. Proteins placed by automatic annotation (unreviewed entries).

Sub-pathway: acetoacetate from (S)-3-hydroxy-3-methylglutaryl-CoA
Step 1 of 1: hydroxymethylglutaryl-CoA lyase (EC 4.1.3.4). Genes: BCL64_11210 (A0A2T0VKB5), DFO68_1352 (A0A4R6GMC4)
  (3S)-3-hydroxy-3-methylglutaryl-CoA = acetoacetate + acetyl-CoA [RHEA:24404]
